Organism: Glycine max
Source: SoyCyc table of 20230103 (computationally predicted pathway/genome database)

Reaction steps:
1. dioxygen + myo-inositol => aldehydo-D-glucuronate + H+ + H2O (EC 1.13.99.1)
   enzyme: myo-inositol oxygenase, encoded by Glyma.08G199300, Glyma.01G005100, Glyma.07G126600, Glyma.07G013900, Glyma.05G224500
2. D-glucopyranuronate + ATP => α-D-glucuronate 1-phosphate + ADP + H+ (EC 2.7.1.43)
   enzyme: glucuronokinase, encoded by Glyma.05G002500, Glyma.19G002700
3. H+ + α-D-glucuronate 1-phosphate + UTP <=> UDP-α-D-glucuronate + diphosphate (EC 2.7.7.44)
   enzyme: glucuronate-1-phosphate uridylyltransferase, encoded by Glyma.04G245100, Glyma.06G118100

Genes (9): Glyma.08G199300, Glyma.01G005100, Glyma.07G126600, Glyma.07G013900, Glyma.05G224500, Glyma.05G002500, Glyma.19G002700, Glyma.04G245100, Glyma.06G118100

This is the pathway UDP-α-D-glucuronate biosynthesis (from myo-inositol)

Identifier: PWY-4841
Synonyms: UDP-D-GlcA biosynthesis; UDP-D-glucuronic acid biosynthesis; inositol oxidation pathway
Pathway class: Cyclitol Degradation; UDP-sugar Biosynthesis
Linked pathways: UDP-α-D-glucuronate -> UDP-α-D-galacturonate biosynthesis I (from UDP-D-glucuronate) -> UDP-α-D-xylose biosynthesis
Evidence in the reference record: experimental
References: PMID 14976233, 15660207, 11554483, 5570433

Summary (from the reference record of this pathway):
General Background In plants, a large amount of the cell-wall biomass is derived from the precursor UDP-glucuronate (UDP-GlcA) through the complex interconversion of nucleotide sugars (for review see [PMID 15134748]). UDP-GlcA is converted to a number of other sugars including UDP-galacturonate, UDP-xylose and UDP-arabinose. UDP-GlcA is synthesized in plants via two independent routes. The more predominant route involves the direct oxidation of UDP-glucose by UDP-glucose dehydrogenase (see UDP-α-D-glucose + H2O + 2 NAD+ => UDP-α-D-glucuronate + 2 NADH + 3 H+). A second pathway (this pathway) however has been described in plants and relies on the oxygenation of myo-inositol. Free myo-inositol is synthesized from glucose-6-phosphate, phytate or acquired from exogenous sources. Key Notes on the Enzymes: Within the inositol oxygenase pathway, myo-inositol is converted into free GlcA by myo-inositol oxygenase (MIOX, EC 1.13.99.1). This enzyme is a key committing step in the pathway as it catalyzes the thermodynamically irreversible oxygenative cleavage of myo-inositol to GlcA. The second step of the pathway involves the conversion of GlcA into GlcA 1-phosphate. This reaction is catalyzed by a glucuronokinase in the presence of ATP and Mg2+. This catalytic activity has been reported in several plants (for example, Zea mays, Nicotiana tabacum, and Glycine max ). It was first characterized in more detail only in Phaseolus aureus and Lilium longifolium [PMID 192151, 13661996], but work on the latter enzyme eventually allowed for the identification of a full-length functional glucuronokinase in Arabidopsis thaliana [PMID 19951951]. The last step of the pathway is catalyzed by enzymes with UDP-glucuronate pyrophosphate activity. One enzyme partially purified from barley seedlings was shown to catalyze the conversion of GlcA 1-phosphate into UDP-GlcA [PMID 5570433]. The study of this enzyme suggested that the production of UDP-GlcA from myo-inositol might be the predominant route in young barley seedlings. A second enzyme isolated from pea sprouts was also shown to catalyze this reaction. Interestingly, this enzyme was able to convert a wide range of monosaccharides 1-phosphate to their activated UDP-sugar form. This enzyme was postulated to be involved in the formation of UDP-sugars at the end of salvage pathways in higher plants [PMID 15326166].
